# Arginine biosynthesis - Rosa chinensis (China rose)
KEGG pathway rcn00220
Organism: Rosa chinensis (China rose) (Eukaryotes > Plants > Eudicots > Rose family)
Genes are placed on KEGG's reference pathway by orthology. The organism may not use every step.
Class: Metabolism > Amino acid metabolism

## Ornithine biosynthesis, glutamate => ornithine (module M00028, complete in this genome)
1. L-Glutamate => N-Acetyl-L-glutamate. Acetyl-CoA + L-Glutamate <=> CoA + N-Acetyl-L-glutamate (R00259, EC 2.3.1.1). Catalysed by glutamate N-acetyltransferase / amino-acid N-acetyltransferase: 112193557; amino-acid N-acetyltransferase: 112185459, 112189390.
2. N-Acetyl-L-glutamate => N-Acetyl-L-glutamate 5-phosphate. ATP + N-Acetyl-L-glutamate <=> ADP + N-Acetyl-L-glutamate 5-phosphate (R02649, EC 2.7.2.8). Catalysed by acetylglutamate kinase: 112168840, 112171595, 112178406, 112194198.
3. N-Acetyl-L-glutamate 5-phosphate => N-Acetyl-L-glutamate 5-semialdehyde. N-Acetyl-L-glutamate 5-semialdehyde + Orthophosphate + NADP+ <=> N-Acetyl-L-glutamate 5-phosphate + NADPH + H+ (R03443, EC 1.2.1.38). Catalysed by N-acetyl-gamma-glutamyl-phosphate reductase: 112172690.
4. N-Acetyl-L-glutamate 5-semialdehyde => N-Acetylornithine. N-Acetylornithine + 2-Oxoglutarate <=> N-Acetyl-L-glutamate 5-semialdehyde + L-Glutamate (R02283, EC 2.6.1.11). Catalysed by acetylornithine aminotransferase: 112188038, 112202734.
5. N-Acetylornithine => L-Ornithine. N-Acetylornithine + H2O <=> Acetate + L-Ornithine (R00669, EC 3.5.1.14, 3.5.1.16). Catalysed by acetylornithine deacetylase: 112176290; aminoacylase: 112172056, 112173713, 112184277. Alternatively: N-Acetylornithine + L-Glutamate <=> L-Ornithine + N-Acetyl-L-glutamate (R02282, EC 2.3.1.35). Catalysed by glutamate N-acetyltransferase / amino-acid N-acetyltransferase: 112193557.

## Arginine biosynthesis, ornithine => arginine (module M00844, complete in this genome)
1. Carbamoyl phosphate + L-Ornithine => L-Citrulline. Carbamoyl phosphate + L-Ornithine <=> Orthophosphate + L-Citrulline (R01398, EC 2.1.3.3). Catalysed by ornithine carbamoyltransferase: 112172706.
2. L-Citrulline + L-Aspartate => N-(L-Arginino)succinate. ATP + L-Citrulline + L-Aspartate <=> AMP + Diphosphate + N-(L-Arginino)succinate (R01954, EC 6.3.4.5). Catalysed by argininosuccinate synthase: 112177115, 112177116.
3. N-(L-Arginino)succinate => L-Arginine + Fumarate. N-(L-Arginino)succinate <=> Fumarate + L-Arginine (R01086, EC 4.3.2.1). Catalysed by argininosuccinate lyase: 112176493.

## Ornithine-ammonia cycle (module M00978, partly present)
1. Ammonia => L-Glutamine. ATP + L-Glutamate + Ammonia <=> ADP + Orthophosphate + L-Glutamine (R00253, EC 6.3.1.2). Catalysed by glutamine synthetase: 112180616, 112192866, 112197711, 112198386.
2. L-Glutamine => Carbamoyl phosphate. 2 ATP + L-Glutamine + HCO3- + H2O <=> 2 ADP + Orthophosphate + L-Glutamate + Carbamoyl phosphate (R00575, EC 6.3.5.5). Catalysed by carbamoyl-phosphate synthase large subunit: 112176880, 112185526; carbamoyl-phosphate synthase small subunit: 112165506, 112188378.
3. Carbamoyl phosphate => L-Citrulline. Reaction R01398 (112172706), as in step 1 of module M00844.
4. L-Citrulline => N-(L-Arginino)succinate. Reaction R01954 (112177115, 112177116), as in step 2 of module M00844.
5. N-(L-Arginino)succinate => L-Arginine. Reaction R01086 (112176493), as in step 3 of module M00844.
6. L-Arginine => CO2 + Ammonia. Reaction R13308. No gene is listed for this step.

## Further reactions
  N-Acetyl-L-citrulline => L-Citrulline. N-Acetyl-L-citrulline + H2O <=> Acetate + L-Citrulline (R09107, EC 3.5.1.16). Catalysed by acetylornithine deacetylase: 112176290.
  L-Arginine => L-Ornithine + Urea. L-Arginine + H2O <=> L-Ornithine + Urea (R00551, EC 3.5.3.1). Catalysed by arginase: 112176928, 112176936.
  L-Glutamate <=> Ammonia. L-Glutamate + NAD+ + H2O <=> 2-Oxoglutarate + Ammonia + NADH + H+ (R00243, EC 1.4.1.3). Catalysed by glutamate dehydrogenase (NAD(P)+): 112179885, 112192490, 112193170.
  L-Glutamate <=> Ammonia. L-Glutamate + NADP+ + H2O <=> 2-Oxoglutarate + Ammonia + NADPH + H+ (R00248, EC 1.4.1.3, 1.4.1.4). Catalysed by glutamate dehydrogenase (NAD(P)+): 112179885, 112192490, 112193170; glutamate dehydrogenase (NADP+): 112184659, 112186009.
  L-Arginine <=> L-Citrulline. 2 L-Arginine + 4 Oxygen + 3 NADPH + 3 H+ <=> 2 Nitric oxide + 2 L-Citrulline + 3 NADP+ + 4 H2O (R00557, EC 1.14.13.39). Catalysed by nitric oxide-associated protein 1, plant: 112194641.
  L-Glutamine => Ammonia. L-Glutamine + H2O <=> L-Glutamate + Ammonia (R00256, EC 6.3.5.5). Catalysed by carbamoyl-phosphate synthase large subunit: 112176880, 112185526; carbamoyl-phosphate synthase small subunit: 112165506, 112188378.
  Urea => Ammonia + HCO3-. Urea + 2 H2O <=> HCO3- + 2 Ammonia (R13420, EC 3.5.1.5). Catalysed by urease: 112197273.
  2-Oxoglutarate => L-Glutamate. L-Alanine + 2-Oxoglutarate <=> Pyruvate + L-Glutamate (R00258, EC 2.6.1.2). Catalysed by alanine transaminase: 112188260; glutamate--glyoxylate aminotransferase: 112197874.
  2-Oxoglutarate => L-Glutamate. L-Aspartate + 2-Oxoglutarate <=> Oxaloacetate + L-Glutamate (R00355, EC 2.6.1.1). Catalysed by aspartate aminotransferase, chloroplastic: 112173781; aspartate aminotransferase, cytoplasmic: 112169273, 112169274; aspartate aminotransferase, mitochondrial: 112188006.

## Modules complete in this genome
  Ornithine biosynthesis, glutamate => ornithine (M00028)
  Arginine biosynthesis, ornithine => arginine (M00844)
